Target: LAMB2
Organism: Homo sapiens
Evidence: text mining, prediction, high-throughput screens or automatic expansion of pathway diagrams; not curated as such by hand
Identifier: P55268
Protein name: Laminin subunit beta-2

Text-mined or predicted regulation:
1. Transcription factors without a cited paper, each regulates transcription of LAMB2: CTCF, EGR1, ESR1, ETS1, FOXP1, GATA3, HNF4A, TFAP2C [PAZAR, DoRothEA confidence D]; TEAD2 [JASPAR, ReMap, DoRothEA confidence C]